Organism: Cardamine hirsuta
Source: MapMan bin assignment (PLAZA 5.0)

Genes assigned to this bin (2):
- CARHR187450
- CARHR192190

MapMan bin: Cytoskeleton organisation > plastid movement > actin stability co-factor (PMIR)
Identifier: 20.5.5
Parent bin: Cytoskeleton organisation > plastid movement
